# Toluene degradation - Streptomyces xanthophaeus
KEGG pathway sxt00623
Organism: Streptomyces xanthophaeus (Prokaryotes > Bacteria > Actinomycetota > Streptomyces)
Projected from a reference pathway through KEGG orthologs, so not all of it need apply to this organism.
Class: Metabolism > Xenobiotics biodegradation and metabolism

## Reactions
Benzaldehyde => Benzoate. Benzaldehyde + NAD+ + H2O <=> Benzoate + NADH + H+ (R01419, EC 1.2.1.28). Catalysed by benzaldehyde dehydrogenase (NAD): xylC (KPP03845_106351).
3-Hydroxybenzaldehyde => 3-Hydroxybenzoate. 3-Hydroxybenzaldehyde + NAD+ + H2O <=> 3-Hydroxybenzoate + NADH + H+ (R07667, EC 1.2.1.28). Catalysed by benzaldehyde dehydrogenase (NAD): xylC.
4-Hydroxybenzaldehyde => 4-Hydroxybenzoate. 4-Hydroxybenzaldehyde + NAD+ + H2O <=> 4-Hydroxybenzoate + NADH + H+ (R01293, EC 1.2.1.28). Catalysed by benzaldehyde dehydrogenase (NAD): xylC.
